# Photosynthesis > photophosphorylation

Organism: Cyanidioschyzon merolae
Source: MapMan bin assignment (Mercator4 X4, Ensembl Plants 39)

Photosynthesis > photophosphorylation > photosystem II (42):
CYME_CMN056C, CYME_CMO209C, psbT, psbJ, CYME_CMI290C, CYME_CMD057C, CYME_CMS181C, CYME_CMR394C, CYME_CMD107C, CYME_CMK075C, psbW, CYME_CMM279C, CYME_CMP191C, CYME_CMO314C, psbF, psbI, psbD, CYME_CME041C, psbN, psbZ, psbL, CYME_CMC133C, CYME_CMN234C, CYME_CMT388C, CYME_CMK307C,
CYME_CML309C, psbC, psbK, psbH, ycf12, CYME_CMJ126C, psbE, psbA, CYME_CMC040C, CYME_CMI248C, psbB, psbV, ycf39, CYME_CMJ279C, CYME_CMQ142C, ycf17, CYME_CMK176C

Photosynthesis > photophosphorylation > cytochrome b6/f complex (13):
ccs1 ccsA CMM306C CYME_CMI281C CYME_CMO066C CYME_CMQ165C CYME_CMQ319C CYME_CMT057C petA petB petD petG petN

Photosynthesis > photophosphorylation > Cytb6/f to PS-I electron carriers (1):
petJ

Photosynthesis > photophosphorylation > photosystem I (15):
- CYME_CMO186C (hypothetical protein)
- CYME_CMP086C (hypothetical protein, conserved)
- CYME_CMR311C (probable multidrug resistance protein)
- CYME_CMT244C (vesicle-inducing protein in plastids 1VIPP1)
- psaA (PSI P700 apoprotein A1)
- psaB (PSI P700 apoprotein A2)
- psaC (photosystem I iron-sulfur center)
- psaD (photosystem I p700 chlorophyll A apoprotein A2)
- psaE (photosystem I iron-sulfur center (subunit VII))
- psaF (photosystem I reaction center subunit II)
- psaI (photosystem I reaction center subunit IV)
- psaJ (photosystem I reaction center subunit III)
- psaL (photosystem I reaction center subunit XI)
- psaM (photosystem I reaction center subunit M)
- ycf3 (photosystem I assembly protein Ycf3)

Photosynthesis > photophosphorylation > linear electron flow (3):
CYME_CMM310C, CYME_CMR052C, petF

Photosynthesis > photophosphorylation > cyclic electron flow (2):
- CYME_CMT288C (hypothetical protein)
- CYME_CMT289C (PGR5)

Photosynthesis > photophosphorylation > chlororespiration (2):
- CYME_CMI243C (plastid terminal oxidase)
- CYME_CMI244C (plastid terminal oxidase)

Photosynthesis > photophosphorylation > ATP synthase complex (8):
- atpH (ATPase III subunit)
- atpB (ATPase beta chain)
- atpF (subunit I)
- atpA (ATP synthase CF1 alpha chain)
- atpG (ATP synthase CF0 beta' chain)
- atpI (ATPase IV subunit)
- CYME_CMQ087C (chloroplast F-type ATPase CF1 subunit gamma, precursor)
- atpE (ATP synthase epsilon chain)

Identifier: 1.1
Parent bin: Photosynthesis
Child terms with annotated genes: Photosynthesis > photophosphorylation > photosystem II (42); Photosynthesis > photophosphorylation > cytochrome b6/f complex (13); Photosynthesis > photophosphorylation > Cytb6/f to PS-I electron carriers (1); Photosynthesis > photophosphorylation > photosystem I (15); Photosynthesis > photophosphorylation > linear electron flow (3); Photosynthesis > photophosphorylation > cyclic electron flow (2); Photosynthesis > photophosphorylation > chlororespiration (2); Photosynthesis > photophosphorylation > ATP synthase complex (8)
